One subsystem of AGORA2 Haemophilus parahaemolyticus CCUG 3716 3716T, a genome-scale metabolic model of Haemophilus parahaemolyticus CCUG 3716 3716T, version 2.01: 124 reactions and 13 genes.
Reactions are grouped by the subsystem they have in other AGORA2 strains.

1. 14-methyl-hexa-decanoyl-ACP[acyl-carrier-protein] transferase, EC 2.3.1.180
   14-methyl-hexa-decanoyl-ACP + CoA ⇌ acyl carrier protein + fa12coa,Anteiso-C17:0 CoA Anteisoheptadecanoyl-CoA  (cytoplasm)
   Genes: B0185_RS05345

2. 2-methylbutanoyl-CoA[acyl-carrier-protein] transferase, EC 2.3.1.180
   2-methylbutanoyl-CoA(4-) + acyl carrier protein ⇌ 2-methylbutanoyl-ACP,2-methylbutyryl-ACP + CoA  (cytoplasm)
   Genes: B0185_RS05345

3. 12-methyl-tetra-decanoyl-ACP[acyl-carrier-protein] transferase, EC 2.3.1.180
   12-methyl-tetra-decanoyl-ACP + CoA ⇌ acyl carrier protein + fa4coa,Anteiso-C15:0 CoA Anteisopentadecanoyl-CoA  (cytoplasm)
   Genes: B0185_RS05345

4. 2-methylpropionyl-CoA[acyl-carrier-protein] transferase, EC 2.3.1.180
   acyl carrier protein + isobutyryl-CoA(4-) ⇌ 2-methylpropionyl-ACP,isobutyryl-ACP + CoA  (cytoplasm)
   Genes: B0185_RS05345

5. 14-methyl-pentadecanoyl-ACP[acyl-carrier-protein] transferase, EC 2.3.1.180
   14-methyl-pentadecanoyl-ACP + CoA ⇌ acyl carrier protein + fa6coa,Iso-C16:0 CoA Isohexadecanoyl-CoA  (cytoplasm)
   Genes: B0185_RS05345

6. 15-methyl-hexa-decanoyl-ACP[acyl-carrier-protein] transferase, EC 2.3.1.180
   15-methyl-hexa-decanoyl-ACP + CoA ⇌ acyl carrier protein + fa11coa, Iso-C17:0 CoA Isoheptadecanoyl-CoA  (cytoplasm)
   Genes: B0185_RS05345

7. 13-methyl-tetra-decanoyl-ACP[acyl-carrier-protein] transferase, EC 2.3.1.180
   13-methyl-tetra-decanoyl-ACP + CoA ⇌ acyl carrier protein + fa3coa,Iso-C15:0 CoA Isopentadecanoyl-CoA  (cytoplasm)
   Genes: B0185_RS05345

8. 12-methyl-tridecanoyl-ACP[acyl-carrier-protein] transferase, EC 2.3.1.180
   12-methyl-tridecanoyl-ACP + CoA ⇌ acyl carrier protein + fa1coa,Iso-C14:0 CoA Isotetradecanoyl-CoA  (cytoplasm)
   Genes: B0185_RS05345

9. 3-methylbutanoyl-CoA[acyl-carrier-protein] transferase, EC 2.3.1.180
   acyl carrier protein + Isovaleryl-CoA ⇌ 3-methylbutanoyl-ACP,isovaleryl-ACP + CoA  (cytoplasm)
   Genes: B0185_RS05345

10. hexadecanoyl-ACP[acyl-carrier-protein] transferase, EC 2.3.1.180
   CoA + Palmitoyl-ACP (n-C16:0ACP) ⇌ acyl carrier protein + Palmitoyl-CoA (n-C16:0CoA)  (cytoplasm)
   Genes: B0185_RS05345

11. stearyl-ACP[acyl-carrier-protein] transferase, EC 2.3.1.180
   CoA + Octadecanoyl-ACP (n-C18:0ACP) ⇌ acyl carrier protein + Stearoyl-CoA (n-C18:0CoA)  (cytoplasm)
   Genes: B0185_RS05345

12. tetradecanoyl-ACP[acyl-carrier-protein] transferase, EC 2.3.1.180
   CoA + Myristoyl-ACP (n-C14:0ACP) ⇌ acyl carrier protein + Tetradecanoyl-CoA (n-C14:0CoA)  (cytoplasm)
   Genes: B0185_RS05345

13. myristoyl-1-acylglycerol-3-phosphate O-acyltransferase, EC 2.3.1.51
   1-tetradecanoyl-sn-glycerol 3-phosphate + Tetradecanoyl-CoA (n-C14:0CoA) → CoA + 1,2-ditetradecanoyl-sn-glycerol 3-phosphate  (cytoplasm)
   Genes: B0185_RS05185

14. CDP-diacylglycerol synthetase (n-C14:0), EC 2.7.7.41
   CTP + H+ + 1,2-ditetradecanoyl-sn-glycerol 3-phosphate → CDP-1,2-ditetradecanoylglycerol + Diphosphate  (cytoplasm)
   Genes: B0185_RS08080

15. Phosphatidylglycerol synthase (n-C14:0), EC 2.7.8.5
   CDP-1,2-ditetradecanoylglycerol + Glycerol 3-phosphate → CMP + H+ + Phosphatidylglycerophosphate (ditetradecanoyl, n-C14:0)  (cytoplasm)
   Genes: B0185_RS03810

16. phosphatidylglycerol phosphate phosphatase (n-C14:0), EC 3.1.3.27
   H2O + Phosphatidylglycerophosphate (ditetradecanoyl, n-C14:0) → Phosphatidylglycerol (ditetradecanoyl, n-C14:0) + phosphate  (cytoplasm)
   Genes: B0185_RS00065 or B0185_RS08205

17. Phosphatidylserine syntase (n-C14:0), EC 2.7.8.8
   CDP-1,2-ditetradecanoylglycerol + L-serine → CMP + H+ + phosphatidylserine (ditetradecanoyl, n-C14:0)  (cytoplasm)
   Genes: B0185_RS09775

18. Phosphatidylserine decarboxylase (n-C14:0), EC 4.1.1.65
   H+ + phosphatidylserine (ditetradecanoyl, n-C14:0) → CO2 + phosphatidylethanolamine (ditetradecanoyl, n-C14:0)  (cytoplasm)
   Genes: B0185_RS09655

19. stearoyl-1-acylglycerol-3-phosphate O-acyltransferase, EC 2.3.1.51
   1-octadecanoyl-sn-glycerol 3-phosphate + Stearoyl-CoA (n-C18:0CoA) → CoA + 1,2-dioctadecanoyl-sn-glycerol 3-phosphate  (cytoplasm)
   Genes: B0185_RS05185

20. CDP-diacylglycerol synthetase (n-C18:0), EC 2.7.7.41
   CTP + H+ + 1,2-dioctadecanoyl-sn-glycerol 3-phosphate → CDP-1,2-dioctadecanoylglycerol + Diphosphate  (cytoplasm)
   Genes: B0185_RS08080

21. Phosphatidylglycerol synthase (n-C18:0), EC 2.7.8.5
   CDP-1,2-dioctadecanoylglycerol + Glycerol 3-phosphate → CMP + H+ + Phosphatidylglycerophosphate (dioctadecanoyl, n-C18:0)  (cytoplasm)
   Genes: B0185_RS03810

22. phosphatidylglycerol phosphate phosphatase (n-C18:0), EC 3.1.3.27
   H2O + Phosphatidylglycerophosphate (dioctadecanoyl, n-C18:0) → Phosphatidylglycerol (dioctadecanoyl, n-C18:0) + phosphate  (cytoplasm)
   Genes: B0185_RS00065 or B0185_RS08205

23. stearoyl-cardiolipin synthase, EC 2.7.8.-
   2 Phosphatidylglycerol (dioctadecanoyl, n-C18:0) ⇌ cardiolipin (tetraoctadecanoyl, n-C18:0) + Glycerol  (cytoplasm)

24. anteisoheptadecanoyl-cardiolipin synthase, EC 2.7.8.-
   2 Phosphatidylglycerol (14-methyl-hexadecanoyl, anteiso-C17) ⇌ cardiolipin (14-methyl-hexadecanoyl, anteiso-C17) + Glycerol  (cytoplasm)

25. isoheptadecanoyl-cardiolipin synthase, EC 2.7.8.-
   2 Phosphatidylglycerol (15-methyl-hexadecanoyl, iso-C17) ⇌ cardiolipin (15-methyl-hexadecanoyl, iso-C17) + Glycerol  (cytoplasm)

26. Phosphatidylserine syntase (n-C18:0), EC 2.7.8.8
   CDP-1,2-dioctadecanoylglycerol + L-serine → CMP + H+ + phosphatidylserine (dioctadecanoyl, n-C18:0)  (cytoplasm)
   Genes: B0185_RS09775

27. Phosphatidylserine decarboxylase (n-C18:0), EC 4.1.1.65
   H+ + phosphatidylserine (dioctadecanoyl, n-C18:0) → CO2 + phosphatidylethanolamine (dioctadecanoyl, n-C18:0)  (cytoplasm)
   Genes: B0185_RS09655

28. palmitoyl-1-acylglycerol-3-phosphate O-acyltransferase, EC 2.3.1.51
   1-hexadecanoyl-sn-glycerol 3-phosphate + Palmitoyl-CoA (n-C16:0CoA) → CoA + 1,2-dihexadecanoyl-sn-glycerol 3-phosphate  (cytoplasm)
   Genes: B0185_RS05185

29. CDP-diacylglycerol synthetase (n-C16:0), EC 2.7.7.41
   CTP + H+ + 1,2-dihexadecanoyl-sn-glycerol 3-phosphate → CDP-1,2-dihexadecanoylglycerol + Diphosphate  (cytoplasm)
   Genes: B0185_RS08080

30. Phosphatidylglycerol synthase (n-C16:0), EC 2.7.8.5
   CDP-1,2-dihexadecanoylglycerol + Glycerol 3-phosphate → CMP + H+ + Phosphatidylglycerophosphate (dihexadecanoyl, n-C16:0)  (cytoplasm)
   Genes: B0185_RS03810

31. phosphatidylglycerol phosphate phosphatase (n-C16:0), EC 3.1.3.27
   H2O + Phosphatidylglycerophosphate (dihexadecanoyl, n-C16:0) → Phosphatidylglycerol (dihexadecanoyl, n-C16:0) + phosphate  (cytoplasm)
   Genes: B0185_RS00065 or B0185_RS08205

32. Phosphatidylserine syntase (n-C16:0), EC 2.7.8.8
   CDP-1,2-dihexadecanoylglycerol + L-serine → CMP + H+ + phosphatidylserine (dihexadecanoyl, n-C16:0)  (cytoplasm)
   Genes: B0185_RS09775

33. Phosphatidylserine decarboxylase (n-C16:0), EC 4.1.1.65
   H+ + phosphatidylserine (dihexadecanoyl, n-C16:0) → CO2 + phosphatidylethanolamine (dihexadecanoyl, n-C16:0)  (cytoplasm)
   Genes: B0185_RS09655

34. isotetradecanoyl-1-acylglycerol-3-phosphate O-acyltransferase, EC 2.3.1.51
   1-isotetradecanoyl-sn-glycerol 3-phosphate (12-methyl-tridecanoyl, iso-C14) + fa1coa,Iso-C14:0 CoA Isotetradecanoyl-CoA → CoA + H+ + 1,2-diisotetradecanoyl-sn-glycerol 3-phosphate (12-methyl-tridecanoyl, iso-C14)  (cytoplasm)
   Genes: B0185_RS05185

35. isotetradecanoyl-phosphatidate cytidylyltransferase, EC 2.7.7.41
   CTP + H+ + 1,2-diisotetradecanoyl-sn-glycerol 3-phosphate (12-methyl-tridecanoyl, iso-C14) → CDP-1,2-diisotetradecanoylglycerol (12-methyl-tridecanoyl, iso-C14) + Diphosphate  (cytoplasm)
   Genes: B0185_RS08080

36. isotetradecanoyl-CDPdiacylglycerolsn-glycerol-3-phosphate 3-phosphatidyltransferase, EC 2.7.8.5
   CDP-1,2-diisotetradecanoylglycerol (12-methyl-tridecanoyl, iso-C14) + Glycerol 3-phosphate → CMP + H+ + Phosphatidylglycerophosphate (12-methyltridecanoyl, iso-C14)  (cytoplasm)
   Genes: B0185_RS03810

37. isotetradecanoyl-Phosphatidylglycerophosphate phosphohydrolase, EC 3.1.3.27
   H2O + Phosphatidylglycerophosphate (12-methyltridecanoyl, iso-C14) → Phosphatidylglycerol (12-methyltridecanoyl, iso-C14) + phosphate  (cytoplasm)
   Genes: B0185_RS00065 or B0185_RS08205

38. isotetradecanoyl-CDPdiacylglycerol-serine O-phosphatidyltransferase, EC 2.7.8.8
   CDP-1,2-diisotetradecanoylglycerol (12-methyl-tridecanoyl, iso-C14) + L-serine → CMP + H+ + Phosphatidylserine (12-methyl-tridecanoyl, iso-C14)  (cytoplasm)
   Genes: B0185_RS09775

39. isotetradecanoyl-phosphatidylserine decarboxylase, EC 4.1.1.65
   H+ + Phosphatidylserine (12-methyl-tridecanoyl, iso-C14) → CO2 + Phosphatidylethanolamine (12-methyl-tridecanoyl, iso-C14)  (cytoplasm)
   Genes: B0185_RS09655

40. isotetradecanoyl-glycerol-3-phosphate O-acyltransferase, EC 2.3.1.15
   Glycerol 3-phosphate + H+ + fa1coa,Iso-C14:0 CoA Isotetradecanoyl-CoA → 1-isotetradecanoyl-sn-glycerol 3-phosphate (12-methyl-tridecanoyl, iso-C14) + CoA  (cytoplasm)
   Genes: B0185_RS08775 or (B0185_RS05125 and B0185_RS06590)

41. isopentadecanoyl-1-acylglycerol-3-phosphate O-acyltransferase, EC 2.3.1.51
   1-isopentadecanoyl-sn-glycerol 3-phosphate (13-methyl-tetradecanoyl, iso-C15) + fa3coa,Iso-C15:0 CoA Isopentadecanoyl-CoA → CoA + H+ + 1,2-diisopentadecanoyl-sn-glycerol 3-phosphate (13-methyl-tetradecanoyl, iso-C15)  (cytoplasm)
   Genes: B0185_RS05185

42. isopentadecanoyl-phosphatidate cytidylyltransferase, EC 2.7.7.41
   CTP + H+ + 1,2-diisopentadecanoyl-sn-glycerol 3-phosphate (13-methyl-tetradecanoyl, iso-C15) → CDP-1,2-diisopentadecanoylglycerol (13-methyl-tetradecanoyl, iso-C15) + Diphosphate  (cytoplasm)
   Genes: B0185_RS08080

43. isopentadecanoyl-CDPdiacylglycerolsn-glycerol-3-phosphate 3-phosphatidyltransferase, EC 2.7.8.5
   CDP-1,2-diisopentadecanoylglycerol (13-methyl-tetradecanoyl, iso-C15) + Glycerol 3-phosphate → CMP + H+ + Phosphatidylglycerophosphate (13-methyltetradecanoyl, iso-C15)  (cytoplasm)
   Genes: B0185_RS03810

44. isopentadecanoyl-Phosphatidylglycerophosphate phosphohydrolase, EC 3.1.3.27
   H2O + Phosphatidylglycerophosphate (13-methyltetradecanoyl, iso-C15) → Phosphatidylglycerol (13-methyltetradecanoyl, iso-C15) + phosphate  (cytoplasm)
   Genes: B0185_RS00065 or B0185_RS08205

45. isopentadecanoyl-CDPdiacylglycerol-serine O-phosphatidyltransferase, EC 2.7.8.8
   CDP-1,2-diisopentadecanoylglycerol (13-methyl-tetradecanoyl, iso-C15) + L-serine → CMP + H+ + Phosphatidylserine (13-methyl-tetradecanoyl, iso-C15)  (cytoplasm)
   Genes: B0185_RS09775

46. isopentadecanoyl-phosphatidylserine decarboxylase, EC 4.1.1.65
   H+ + Phosphatidylserine (13-methyl-tetradecanoyl, iso-C15) → CO2 + Phosphatidylethanolamine (13-methyl-tetradecanoyl, iso-C15)  (cytoplasm)
   Genes: B0185_RS09655

47. isopentadecanoyl-glycerol-3-phosphate O-acyltransferase, EC 2.3.1.15
   Glycerol 3-phosphate + H+ + fa3coa,Iso-C15:0 CoA Isopentadecanoyl-CoA → 1-isopentadecanoyl-sn-glycerol 3-phosphate (13-methyl-tetradecanoyl, iso-C15) + CoA  (cytoplasm)
   Genes: B0185_RS08775 or (B0185_RS05125 and B0185_RS06590)

48. isoheptadecanoyl-1-acylglycerol-3-phosphate O-acyltransferase, EC 2.3.1.51
   1-isoheptadecanoyl-sn-glycerol 3-phosphate (15-methyl-hexadecanoyl, iso-C17) + fa11coa, Iso-C17:0 CoA Isoheptadecanoyl-CoA → CoA + 1,2-diisoheptadecanoyl-sn-glycerol 3-phosphate (15-methyl-hexadecanoyl, iso-C17)  (cytoplasm)
   Genes: B0185_RS05185

49. isoheptadecanoyl-phosphatidate cytidylyltransferase, EC 2.7.7.41
   CTP + H+ + 1,2-diisoheptadecanoyl-sn-glycerol 3-phosphate (15-methyl-hexadecanoyl, iso-C17) → CDP-1,2-diisoheptadecanoylglycerol (15-methyl-hexadecanoyl, iso-C17) + Diphosphate  (cytoplasm)
   Genes: B0185_RS08080

50. isoheptadecanoyl-CDPdiacylglycerolsn-glycerol-3-phosphate 3-phosphatidyltransferase, EC 2.7.8.5
   CDP-1,2-diisoheptadecanoylglycerol (15-methyl-hexadecanoyl, iso-C17) + Glycerol 3-phosphate → CMP + H+ + Phosphatidylglycerophosphate (15-methyl-hexadecanoyl, iso-C17)  (cytoplasm)
   Genes: B0185_RS03810

51. isoheptadecanoyl-Phosphatidylglycerophosphate phosphohydrolase, EC 3.1.3.27
   H2O + Phosphatidylglycerophosphate (15-methyl-hexadecanoyl, iso-C17) → Phosphatidylglycerol (15-methyl-hexadecanoyl, iso-C17) + phosphate  (cytoplasm)
   Genes: B0185_RS00065 or B0185_RS08205

52. isoheptadecanoyl-CDPdiacylglycerol-serine O-phosphatidyltransferase, EC 2.7.8.8
   CDP-1,2-diisoheptadecanoylglycerol (15-methyl-hexadecanoyl, iso-C17) + L-serine → CMP + H+ + Phosphatidylserine (15-methyl-hexadecanoyl, iso-C17)  (cytoplasm)
   Genes: B0185_RS09775

53. isoheptadecanoyl-phosphatidylserine decarboxylase, EC 4.1.1.65
   H+ + Phosphatidylserine (15-methyl-hexadecanoyl, iso-C17) → CO2 + Phosphatidylethanolamine (15-methyl-hexadecanoyl, iso-C17)  (cytoplasm)
   Genes: B0185_RS09655

54. isoheptadecanoyl-glycerol-3-phosphate O-acyltransferase, EC 2.3.1.15
   Glycerol 3-phosphate + fa11coa, Iso-C17:0 CoA Isoheptadecanoyl-CoA → 1-isoheptadecanoyl-sn-glycerol 3-phosphate (15-methyl-hexadecanoyl, iso-C17) + CoA  (cytoplasm)
   Genes: B0185_RS08775 or (B0185_RS05125 and B0185_RS06590)

55. isohexadecanoyl-1-acylglycerol-3-phosphate O-acyltransferase, EC 2.3.1.51
   1-isohexadecanoyl-sn-glycerol 3-phosphate (14-methyl-pentadecanoyl, iso-C16) + fa6coa,Iso-C16:0 CoA Isohexadecanoyl-CoA → CoA + H+ + 1,2-diisohexadecanoyl-sn-glycerol 3-phosphate (14-methyl-pentadecanoyl, iso-C16)  (cytoplasm)
   Genes: B0185_RS05185

56. isohexadecanoyl-phosphatidate cytidylyltransferase, EC 2.7.7.41
   CTP + H+ + 1,2-diisohexadecanoyl-sn-glycerol 3-phosphate (14-methyl-pentadecanoyl, iso-C16) → CDP-1,2-diisohexadecanoylglycerol (14-methyl-pentadecanoyl, iso-C16) + Diphosphate  (cytoplasm)
   Genes: B0185_RS08080

57. isohexadecanoyl-CDPdiacylglycerolsn-glycerol-3-phosphate 3-phosphatidyltransferase, EC 2.7.8.5
   CDP-1,2-diisohexadecanoylglycerol (14-methyl-pentadecanoyl, iso-C16) + Glycerol 3-phosphate → CMP + H+ + Phosphatidylglycerophosphate (14-methylpentadecanoyl, iso-C16)  (cytoplasm)
   Genes: B0185_RS03810

58. isohexadecanoyl-Phosphatidylglycerophosphate phosphohydrolase, EC 3.1.3.27
   H2O + Phosphatidylglycerophosphate (14-methylpentadecanoyl, iso-C16) → Phosphatidylglycerol (14-methylpentadecanoyl, iso-C16) + phosphate  (cytoplasm)
   Genes: B0185_RS00065 or B0185_RS08205

59. isohexadecanoyl-CDPdiacylglycerol-serine O-phosphatidyltransferase, EC 2.7.8.8
   CDP-1,2-diisohexadecanoylglycerol (14-methyl-pentadecanoyl, iso-C16) + L-serine → CMP + H+ + Phosphatidylserine (14-methyl-pentadecanoyl, iso-C16)  (cytoplasm)
   Genes: B0185_RS09775

60. isohexadecanoyl-phosphatidylserine decarboxylase, EC 4.1.1.65
   H+ + Phosphatidylserine (14-methyl-pentadecanoyl, iso-C16) → CO2 + Phosphatidylethanolamine (14-methyl-pentadecanoyl, iso-C16)  (cytoplasm)
   Genes: B0185_RS09655

61. isohexadecanoyl-glycerol-3-phosphate O-acyltransferase, EC 2.3.1.15
   Glycerol 3-phosphate + H+ + fa6coa,Iso-C16:0 CoA Isohexadecanoyl-CoA → 1-isohexadecanoyl-sn-glycerol 3-phosphate (14-methyl-pentadecanoyl, iso-C16) + CoA  (cytoplasm)
   Genes: B0185_RS08775 or (B0185_RS05125 and B0185_RS06590)

62. anteisopentadecanoyl-1-acylglycerol-3-phosphate O-acyltransferase, EC 2.3.1.51
   1-anteisopentadecanoyl-sn-glycerol 3-phosphate (12-methyl-tetradecanoyl, anteiso-C15) + fa4coa,Anteiso-C15:0 CoA Anteisopentadecanoyl-CoA → CoA + H+ + 1,2-dianteisopentadecanoyl-sn-glycerol 3-phosphate (12-methyl-tetradecanoyl, anteiso-C15)  (cytoplasm)
   Genes: B0185_RS05185

63. anteisopentadecanoyl-phosphatidate cytidylyltransferase, EC 2.7.7.41
   CTP + H+ + 1,2-dianteisopentadecanoyl-sn-glycerol 3-phosphate (12-methyl-tetradecanoyl, anteiso-C15) → CDP-1,2-dianteisopentadecanoylglycerol (12-methyl-tetradecanoyl, anteiso-C15) + Diphosphate  (cytoplasm)
   Genes: B0185_RS08080

64. anteisopentadecanoyl-CDPdiacylglycerolsn-glycerol-3-phosphate 3-phosphatidyltransferase, EC 2.7.8.5
   CDP-1,2-dianteisopentadecanoylglycerol (12-methyl-tetradecanoyl, anteiso-C15) + Glycerol 3-phosphate → CMP + H+ + Phosphatidylglycerophosphate (12-methyl-tetradecanoyl, anteiso-C15)  (cytoplasm)
   Genes: B0185_RS03810

65. anteisopentadecanoyl-Phosphatidylglycerophosphate phosphohydrolase, EC 3.1.3.27
   H2O + Phosphatidylglycerophosphate (12-methyl-tetradecanoyl, anteiso-C15) → Phosphatidylglycerol (12-methyl-tetradecanoyl, anteiso-C15) + phosphate  (cytoplasm)
   Genes: B0185_RS00065 or B0185_RS08205

66. anteisopentadecanoyl-CDPdiacylglycerol-serine O-phosphatidyltransferase, EC 2.7.8.8
   CDP-1,2-dianteisopentadecanoylglycerol (12-methyl-tetradecanoyl, anteiso-C15) + L-serine → CMP + H+ + Phosphatidylserine (12-methyl-tetradecanoyl, anteiso-C15)  (cytoplasm)
   Genes: B0185_RS09775

67. anteisopentadecanoyl-phosphatidylserine decarboxylase, EC 4.1.1.65
   H+ + Phosphatidylserine (12-methyl-tetradecanoyl, anteiso-C15) → CO2 + Phosphatidylethanolamine (12-methyl-tetradecanoyl, anteiso-C15)  (cytoplasm)
   Genes: B0185_RS09655

68. anteisopentadecanoyl-glycerol-3-phosphate O-acyltransferase, EC 2.3.1.15
   fa4coa,Anteiso-C15:0 CoA Anteisopentadecanoyl-CoA + Glycerol 3-phosphate + H+ → 1-anteisopentadecanoyl-sn-glycerol 3-phosphate (12-methyl-tetradecanoyl, anteiso-C15) + CoA  (cytoplasm)
   Genes: B0185_RS08775 or (B0185_RS06590 and B0185_RS05125)

69. anteisoheptadecanoyl-1-acylglycerol-3-phosphate O-acyltransferase, EC 2.3.1.51
   1-anteisoheptadecanoyl-sn-glycerol 3-phosphate (14-methyl-hexadecanoyl, anteiso-C17) + fa12coa,Anteiso-C17:0 CoA Anteisoheptadecanoyl-CoA → CoA + 1,2-dianteisoheptadecanoyl-sn-glycerol 3-phosphate (14-methyl-hexadecanoyl, anteiso-C17)  (cytoplasm)
   Genes: B0185_RS05185

70. anteisoheptadecanoyl-phosphatidate cytidylyltransferase, EC 2.7.7.41
   CTP + H+ + 1,2-dianteisoheptadecanoyl-sn-glycerol 3-phosphate (14-methyl-hexadecanoyl, anteiso-C17) → CDP-1,2-dianteisoheptadecanoylglycerol (14-methyl-hexadecanoyl, anteiso-C17) + Diphosphate  (cytoplasm)
   Genes: B0185_RS08080

71. anteisoheptadecanoyl-CDPdiacylglycerolsn-glycerol-3-phosphate 3-phosphatidyltransferase, EC 2.7.8.5
   CDP-1,2-dianteisoheptadecanoylglycerol (14-methyl-hexadecanoyl, anteiso-C17) + Glycerol 3-phosphate → CMP + H+ + Phosphatidylglycerophosphate (14-methyl-hexadecanoyl, anteiso-C17)  (cytoplasm)
   Genes: B0185_RS03810

72. anteisoheptadecanoyl-Phosphatidylglycerophosphate phosphohydrolase, EC 3.1.3.27
   H2O + Phosphatidylglycerophosphate (14-methyl-hexadecanoyl, anteiso-C17) → Phosphatidylglycerol (14-methyl-hexadecanoyl, anteiso-C17) + phosphate  (cytoplasm)
   Genes: B0185_RS00065 or B0185_RS08205

73. anteisoheptadecanoyl-CDPdiacylglycerol-serine O-phosphatidyltransferase, EC 2.7.8.8
   CDP-1,2-dianteisoheptadecanoylglycerol (14-methyl-hexadecanoyl, anteiso-C17) + L-serine → CMP + H+ + Phosphatidylserine (14-methyl-hexadecanoyl, anteiso-C17)  (cytoplasm)
   Genes: B0185_RS09775

74. anteisoheptadecanoyl-phosphatidylserine decarboxylase, EC 4.1.1.65
   H+ + Phosphatidylserine (14-methyl-hexadecanoyl, anteiso-C17) → CO2 + Phosphatidylethanolamine (14-methyl-hexadecanoyl, anteiso-C17)  (cytoplasm)
   Genes: B0185_RS09655

75. anteisoheptadecanoyl-glycerol-3-phosphate O-acyltransferase, EC 2.3.1.15
   fa12coa,Anteiso-C17:0 CoA Anteisoheptadecanoyl-CoA + Glycerol 3-phosphate → 1-anteisoheptadecanoyl-sn-glycerol 3-phosphate (14-methyl-hexadecanoyl, anteiso-C17) + CoA  (cytoplasm)
   Genes: B0185_RS08775 or (B0185_RS05125 and B0185_RS06590)

76. diacylglycerol kinase (n-C12:0), EC 2.7.1.107
   1,2-Diacyl-sn-glycerol (didodecanoyl, n-C12:0) + ATP → ADP + H+ + 1,2-didodecanoyl-sn-glycerol 3-phosphate  (cytoplasm)
   Genes: B0185_RS06315

77. CDP-diacylglycerol synthetase (n-C12:0), EC 2.7.7.41
   CTP + H+ + 1,2-didodecanoyl-sn-glycerol 3-phosphate → CDP-1,2-didodecanoylglycerol + Diphosphate  (cytoplasm)
   Genes: B0185_RS08080

78. Phosphatidylglycerol synthase (n-C12:0), EC 2.7.8.5
   CDP-1,2-didodecanoylglycerol + Glycerol 3-phosphate → CMP + H+ + Phosphatidylglycerophosphate (didodecanoyl, n-C12:0)  (cytoplasm)
   Genes: B0185_RS03810

79. phosphatidylglycerol phosphate phosphatase (n-C14:0), EC 3.1.3.27
   H2O + Phosphatidylglycerophosphate (didodecanoyl, n-C12:0) → Phosphatidylglycerol (didodecanoyl, n-C12:0) + phosphate  (cytoplasm)
   Genes: B0185_RS00065 or B0185_RS08205

80. Phosphatidylserine syntase (n-C12:0), EC 2.7.8.8
   CDP-1,2-didodecanoylglycerol + L-serine → CMP + H+ + phosphatidylserine (didodecanoyl, n-C12:0)  (cytoplasm)
   Genes: B0185_RS09775

81. Phosphatidylserine decarboxylase (n-C12:0), EC 4.1.1.65
   H+ + phosphatidylserine (didodecanoyl, n-C12:0) → CO2 + phosphatidylethanolamine (didodecanoyl, n-C12:0)  (cytoplasm)
   Genes: B0185_RS09655

82. diacylglycerol kinase (n-C14:0), EC 2.7.1.107
   1,2-Diacyl-sn-glycerol (ditetradecanoyl, n-C14:0) + ATP → ADP + H+ + 1,2-ditetradecanoyl-sn-glycerol 3-phosphate  (cytoplasm)
   Genes: B0185_RS06315

83. diacylglycerol kinase (n-C14:1), EC 2.7.1.107
   1,2-Diacyl-sn-glycerol (ditetradec-7-enoyl, n-C14:1) + ATP → ADP + H+ + 1,2-ditetradec-7-enoyl-sn-glycerol 3-phosphate  (cytoplasm)
   Genes: B0185_RS06315

84. CDP-diacylglycerol synthetase (n-C14:1), EC 2.7.7.41
   CTP + H+ + 1,2-ditetradec-7-enoyl-sn-glycerol 3-phosphate → CDP-1,2-ditetradec-7-enoylglycerol + Diphosphate  (cytoplasm)
   Genes: B0185_RS08080

85. Phosphatidylglycerol synthase (n-C14:1), EC 2.7.8.5
   CDP-1,2-ditetradec-7-enoylglycerol + Glycerol 3-phosphate → CMP + H+ + Phosphatidylglycerophosphate (ditetradec-7-enoyl, n-C14:1)  (cytoplasm)
   Genes: B0185_RS03810

86. phosphatidylglycerol phosphate phosphatase (n-C14:1), EC 3.1.3.27
   H2O + Phosphatidylglycerophosphate (ditetradec-7-enoyl, n-C14:1) → Phosphatidylglycerol (ditetradec-7-enoyl, n-C14:1) + phosphate  (cytoplasm)
   Genes: B0185_RS00065 or B0185_RS08205

87. Phosphatidylserine syntase (n-C14:1), EC 2.7.8.8
   CDP-1,2-ditetradec-7-enoylglycerol + L-serine → CMP + H+ + phosphatidylserine (ditetradec-7-enoyl, n-C14:1)  (cytoplasm)
   Genes: B0185_RS09775

88. Phosphatidylserine decarboxylase (n-C14:1), EC 4.1.1.65
   H+ + phosphatidylserine (ditetradec-7-enoyl, n-C14:1) → CO2 + phosphatidylethanolamine (ditetradec-7-enoyl, n-C14:1)  (cytoplasm)
   Genes: B0185_RS09655

89. diacylglycerol kinase (n-C16:0), EC 2.7.1.107
   1,2-Diacyl-sn-glycerol (dihexadecanoyl, n-C16:0) + ATP → ADP + H+ + 1,2-dihexadecanoyl-sn-glycerol 3-phosphate  (cytoplasm)
   Genes: B0185_RS06315

90. diacylglycerol kinase (n-C16:1), EC 2.7.1.107
   1,2-Diacyl-sn-glycerol (dihexadec-9-enoyl, n-C16:1) + ATP → ADP + H+ + 1,2-dihexadec-9-enoyl-sn-glycerol 3-phosphate  (cytoplasm)
   Genes: B0185_RS06315

91. CDP-diacylglycerol synthetase (n-C16:1), EC 2.7.7.41
   CTP + H+ + 1,2-dihexadec-9-enoyl-sn-glycerol 3-phosphate → CDP-1,2-dihexadec-9-enoylglycerol + Diphosphate  (cytoplasm)
   Genes: B0185_RS08080

92. Phosphatidylglycerol synthase (n-C16:1), EC 2.7.8.5
   CDP-1,2-dihexadec-9-enoylglycerol + Glycerol 3-phosphate → CMP + H+ + Phosphatidylglycerophosphate (dihexadec-9-enoyl, n-C16:1)  (cytoplasm)
   Genes: B0185_RS03810

93. phosphatidylglycerol phosphate phosphatase (n-C16:1), EC 3.1.3.27
   H2O + Phosphatidylglycerophosphate (dihexadec-9-enoyl, n-C16:1) → Phosphatidylglycerol (dihexadec-9-enoyl, n-C16:1) + phosphate  (cytoplasm)
   Genes: B0185_RS00065 or B0185_RS08205

94. Phosphatidylserine syntase (n-C16:1), EC 2.7.8.8
   CDP-1,2-dihexadec-9-enoylglycerol + L-serine → CMP + H+ + phosphatidylserine (dihexadec-9-enoyl, n-C16:1)  (cytoplasm)
   Genes: B0185_RS09775

95. Phosphatidylserine decarboxylase (n-C16:1), EC 4.1.1.65
   H+ + phosphatidylserine (dihexadec-9-enoyl, n-C16:1) → CO2 + phosphatidylethanolamine (dihexadec-9enoyl, n-C16:1)  (cytoplasm)
   Genes: B0185_RS09655

96. diacylglycerol kinase (n-C18:0), EC 2.7.1.107
   1,2-Diacyl-sn-glycerol (dioctadecanoyl, n-C18:0) + ATP → ADP + H+ + 1,2-dioctadecanoyl-sn-glycerol 3-phosphate  (cytoplasm)
   Genes: B0185_RS06315

97. diacylglycerol kinase (n-C18:1), EC 2.7.1.107
   1,2-Diacyl-sn-glycerol (dioctadec-11-enoyl, n-C18:1) + ATP → ADP + H+ + 1,2-dioctadec-11-enoyl-sn-glycerol 3-phosphate  (cytoplasm)
   Genes: B0185_RS06315

98. CDP-diacylglycerol synthetase (n-C18:1), EC 2.7.7.41
   CTP + H+ + 1,2-dioctadec-11-enoyl-sn-glycerol 3-phosphate → CDP-1,2-dioctadec-11-enoylglycerol + Diphosphate  (cytoplasm)
   Genes: B0185_RS08080

99. Phosphatidylglycerol synthase (n-C18:1), EC 2.7.8.5
   CDP-1,2-dioctadec-11-enoylglycerol + Glycerol 3-phosphate → CMP + H+ + Phosphatidylglycerophosphate (dioctadec-11-enoyl, n-C18:1)  (cytoplasm)
   Genes: B0185_RS03810

100. phosphatidylglycerol phosphate phosphatase (n-C18:1), EC 3.1.3.27
   H2O + Phosphatidylglycerophosphate (dioctadec-11-enoyl, n-C18:1) → Phosphatidylglycerol (dioctadec-11-enoyl, n-C18:1) + phosphate  (cytoplasm)
   Genes: B0185_RS00065 or B0185_RS08205

101. Phosphatidylserine syntase (n-C18:1), EC 2.7.8.8
   CDP-1,2-dioctadec-11-enoylglycerol + L-serine → CMP + H+ + phosphatidylserine (dioctadec-11-enoyl, n-C18:1)  (cytoplasm)
   Genes: B0185_RS09775

102. Phosphatidylserine decarboxylase (n-C18:1), EC 4.1.1.65
   H+ + phosphatidylserine (dioctadec-11-enoyl, n-C18:1) → CO2 + phosphatidylethanolamine (dioctadec-11-enoyl, n-C18:1)  (cytoplasm)
   Genes: B0185_RS09655

103. glycerol-3-phosphate acyltransferase (C12:0), EC 2.3.1.15
   Dodecanoyl-ACP (n-C12:0ACP) + Glycerol 3-phosphate → 1-acyl-sn-glycerol 3-phosphate(2-) + acyl carrier protein  (cytoplasm)
   Genes: B0185_RS08775 or (B0185_RS05125 and B0185_RS06590)

104. 1-tetradecanoyl-sn-glycerol 3-phosphate O-acyltransferase (n-C12:0), EC 2.3.1.51
   1-acyl-sn-glycerol 3-phosphate(2-) + Dodecanoyl-ACP (n-C12:0ACP) → acyl carrier protein + 1,2-didodecanoyl-sn-glycerol 3-phosphate  (cytoplasm)
   Genes: B0185_RS05185

105. glycerol-3-phosphate acyltransferase (C14:0), EC 2.3.1.15
   Glycerol 3-phosphate + Myristoyl-ACP (n-C14:0ACP) → 1-tetradecanoyl-sn-glycerol 3-phosphate + acyl carrier protein  (cytoplasm)
   Genes: B0185_RS08775 or (B0185_RS06590 and B0185_RS05125)

106. 1-tetradecanoyl-sn-glycerol 3-phosphate O-acyltransferase (n-C14:0), EC 2.3.1.51
   1-tetradecanoyl-sn-glycerol 3-phosphate + Myristoyl-ACP (n-C14:0ACP) → acyl carrier protein + 1,2-ditetradecanoyl-sn-glycerol 3-phosphate  (cytoplasm)
   Genes: B0185_RS05185

107. glycerol-3-phosphate acyltransferase (C14:1), EC 2.3.1.15
   Glycerol 3-phosphate + cis-tetradec-7-enoyl-[acyl-carrier protein] (n-C14:1) → 1-tetradec-7-enoyl-sn-glycerol 3-phosphate + acyl carrier protein  (cytoplasm)
   Genes: B0185_RS08775 or (B0185_RS05125 and B0185_RS06590)

108. 1-tetradec-7-enoyl-sn-glycerol 3-phosphate O-acyltransferase (n-C14:1), EC 2.3.1.51
   1-tetradec-7-enoyl-sn-glycerol 3-phosphate + cis-tetradec-7-enoyl-[acyl-carrier protein] (n-C14:1) → acyl carrier protein + 1,2-ditetradec-7-enoyl-sn-glycerol 3-phosphate  (cytoplasm)
   Genes: B0185_RS05185

109. glycerol-3-phosphate acyltransferase (C16:0), EC 2.3.1.15
   Glycerol 3-phosphate + Palmitoyl-ACP (n-C16:0ACP) → 1-hexadecanoyl-sn-glycerol 3-phosphate + acyl carrier protein  (cytoplasm)
   Genes: B0185_RS08775 or (B0185_RS05125 and B0185_RS06590)

110. 1-hexadecanoyl-sn-glycerol 3-phosphate O-acyltransferase (n-C16:0), EC 2.3.1.51
   1-hexadecanoyl-sn-glycerol 3-phosphate + Palmitoyl-ACP (n-C16:0ACP) → acyl carrier protein + 1,2-dihexadecanoyl-sn-glycerol 3-phosphate  (cytoplasm)
   Genes: B0185_RS05185

111. glycerol-3-phosphate acyltransferase (C16:1), EC 2.3.1.15
   Glycerol 3-phosphate + cis-hexadec-9-enoyl-[acyl-carrier protein] (n-C16:1) → 1-hexadec-9-enoyl-sn-glycerol 3-phosphate + acyl carrier protein  (cytoplasm)
   Genes: B0185_RS08775 or (B0185_RS05125 and B0185_RS06590)

112. 1-hexadec-7-enoyl-sn-glycerol 3-phosphate O-acyltransferase (n-C16:1), EC 2.3.1.51
   1-hexadec-9-enoyl-sn-glycerol 3-phosphate + cis-hexadec-9-enoyl-[acyl-carrier protein] (n-C16:1) → acyl carrier protein + 1,2-dihexadec-9-enoyl-sn-glycerol 3-phosphate  (cytoplasm)
   Genes: B0185_RS05185

113. glycerol-3-phosphate acyltransferase (C18:0), EC 2.3.1.15
   Glycerol 3-phosphate + Octadecanoyl-ACP (n-C18:0ACP) → 1-octadecanoyl-sn-glycerol 3-phosphate + acyl carrier protein  (cytoplasm)
   Genes: B0185_RS08775 or (B0185_RS05125 and B0185_RS06590)

114. 1-octadecanoyl-sn-glycerol 3-phosphate O-acyltransferase (n-C18:0), EC 2.3.1.51
   1-octadecanoyl-sn-glycerol 3-phosphate + Octadecanoyl-ACP (n-C18:0ACP) → acyl carrier protein + 1,2-dioctadecanoyl-sn-glycerol 3-phosphate  (cytoplasm)
   Genes: B0185_RS05185

115. glycerol-3-phosphate acyltransferase (C18:1), EC 2.3.1.15
   Glycerol 3-phosphate + cis-octadec-11-enoyl-[acyl-carrier protein] (n-C18:1) → 1-octadec-11-enoyl-sn-glycerol 3-phosphate + acyl carrier protein  (cytoplasm)
   Genes: B0185_RS08775 or (B0185_RS06590 and B0185_RS05125)

116. 1-octadec-7-enoyl-sn-glycerol 3-phosphate O-acyltransferase (n-C18:1), EC 2.3.1.51
   1-octadec-11-enoyl-sn-glycerol 3-phosphate + cis-octadec-11-enoyl-[acyl-carrier protein] (n-C18:1) → acyl carrier protein + 1,2-dioctadec-11-enoyl-sn-glycerol 3-phosphate  (cytoplasm)
   Genes: B0185_RS05185

117. Glycerol-3-Phosphate Dehydrogenase (NAD), EC 1.1.1.94
   Glycerol 3-phosphate + NAD+ ⇌ Dihydroxyacetone phosphate + H+ + NADH  (cytoplasm)
   Genes: B0185_RS07225

118. glycerol-3-phosphate dehydrogenase (NADP), EC 1.1.1.94
   Glycerol 3-phosphate + NADP+ → Dihydroxyacetone phosphate + H+ + NADPH  (cytoplasm)
   Genes: B0185_RS07225

119. anteisoheptadecanoyl-Diacylglycerol kinase, EC 2.7.1.107
   1,2-Dianteisoheptadecanoyl-sn-glycerol + ATP → ADP + H+ + 1,2-dianteisoheptadecanoyl-sn-glycerol 3-phosphate (14-methyl-hexadecanoyl, anteiso-C17)  (cytoplasm)
   Genes: B0185_RS06315

120. anteisopentadecanoyl-Diacylglycerol kinase, EC 2.7.1.107
   1,2-Dianteisopentadecanoyl-sn-glycerol + ATP → ADP + H+ + 1,2-dianteisopentadecanoyl-sn-glycerol 3-phosphate (12-methyl-tetradecanoyl, anteiso-C15)  (cytoplasm)
   Genes: B0185_RS06315

121. isoheptadecanoyl-Diacylglycerol kinase, EC 2.7.1.107
   1,2-Diisoheptadecanoyl-sn-glycerol + ATP → ADP + H+ + 1,2-diisoheptadecanoyl-sn-glycerol 3-phosphate (15-methyl-hexadecanoyl, iso-C17)  (cytoplasm)
   Genes: B0185_RS06315

122. isohexadecanoyl-Diacylglycerol kinase, EC 2.7.1.107
   1,2-Diisohexadecanoyl-sn-glycerol + ATP → ADP + H+ + 1,2-diisohexadecanoyl-sn-glycerol 3-phosphate (14-methyl-pentadecanoyl, iso-C16)  (cytoplasm)
   Genes: B0185_RS06315

123. isopentadecanoyl-Diacylglycerol kinase, EC 2.7.1.107
   1,2-Diisopentadecanoyl-sn-glycerol + ATP → ADP + H+ + 1,2-diisopentadecanoyl-sn-glycerol 3-phosphate (13-methyl-tetradecanoyl, iso-C15)  (cytoplasm)
   Genes: B0185_RS06315

124. isotetradecanoyl-Diacylglycerol kinase, EC 2.7.1.107
   1,2-Diisotetradecanoyl-sn-glycerol + ATP → ADP + H+ + 1,2-diisotetradecanoyl-sn-glycerol 3-phosphate (12-methyl-tridecanoyl, iso-C14)  (cytoplasm)
   Genes: B0185_RS06315

Subsystem: Glycerophospholipid metabolism